Pyrimidine degradation in Providencia stuartii MRSN 2154

Genome GCF_000259175.1 (Gammaproteobacteria); 7 of 7 orthologous groups present.

- SsuD, Pyrimidine monooxygenase RutA (COG2141; EC 1.14.99.46): S70_RS01455 (WP_014656153.1, 382 aa), S70_RS18790 (WP_004919035.1, 336 aa)
  (1) uracil + FMNH2 + NADH + O2 = (Z)-3-ureidoacrylate + FMN + NAD(+) + H2O + H(+). (2) thymine + FMNH2 + NADH + O2 = (Z)-2-methylureidoacrylate + FMN + NAD(+) + H2O + H(+)
- PncA, Ureidoacrylate amidohydrolase (COG1335; EC 3.5.1.110): S70_RS00705 (WP_014656074.1, 218 aa), S70_RS01890 (WP_004920932.1, 196 aa), S70_RS09910 (WP_004916074.1, 225 aa)
  (1) (Z)-3-ureidoacrylate + H2O + H(+) = (Z)-3-aminoacrylate + NH4(+) + CO2. (2) (Z)-2-methylureidoacrylate + H2O + H(+) = (Z)-2-methylaminoacrylate + NH4(+) + CO2
- RidA, Enamine deaminase RidA (COG0251; EC 3.5.99.10): S70_RS05285 (WP_004922750.1, 134 aa), S70_RS05340 (WP_004922788.1, 116 aa), S70_RS05850 (WP_004923225.1, 154 aa), S70_RS12165 (WP_004915899.1, 128 aa), S70_RS19880 (WP_014658300.1, 115 aa)
  (1) 2-iminobutanoate + H2O = 2-oxobutanoate + NH4(+). (2) 2-iminopropanoate + H2O = pyruvate + NH4(+)
- NfnB, Malonic semialdehyde reductase (COG0778; EC 1.1.1.298): S70_RS00690 (WP_014656072.1, 183 aa)
  3-hydroxypropanoate + NADP(+) = 3-oxopropanoate + NADPH + H(+)
- YdfG, 3-hydroxy acid dehydrogenase (COG4221; 1.1.1.298;EC 1.1.1.381): S70_RS00275 (WP_014656028.1, 249 aa), S70_RS12990 (WP_014657463.1, 242 aa)
  3-hydroxypropanoate + NADP(+) = 3-oxopropanoate + NADPH + H(+); L-allo-threonine + NADP(+) = aminoacetone + CO2 + NADPH
- RutF, NADH-flavin reductase (COG1853; EC 1.5.1.42): S70_RS06375 (WP_004927299.1, 172 aa)
  FMNH2 + NAD(+) = FMN + NADH + 2 H(+)
- UraA, Xanthine/uracil permease (COG2233): S70_RS01185 (WP_004920645.1, 433 aa), S70_RS08445 (WP_014656955.1, 433 aa), S70_RS08890 (WP_004923685.1, 460 aa)
